Organism: Chengkuizengella marina. Proteins placed by automatic annotation (unreviewed entries).

Sub-pathway: formate from pyruvate
Step 1 of 1: formate C-acetyltransferase (EC 2.3.1.54). Genes: pflB (ERL59_07620, A0A6N9Q1N6)
  formate + acetyl-CoA = pyruvate + CoA [RHEA:11844]

Pathway: pyruvate fermentation (fermentation) in Chengkuizengella marina.
